Riboflavin metabolism in Actinobacteria bacterium IMCC26256
Subsystem of KBase model GCF_001023575.1, a genome-scale metabolic model of Actinobacteria bacterium IMCC26256. It holds 9 reactions and 6 genes.
The model file names no subsystems; reactions are grouped by the subsystem or pathway that their identifiers have in BiGG, VMH, KEGG or MetaCyc, so a group may be only a fragment of its pathway.

1. D-ribulose 5-phosphate formate-lyase (L-3,4-dihydroxybutan-2-one 4-phosphate-forming) (rxn05040_c0), EC 4.1.99.12
   D-Ribulose5-phosphate => Formate + H+ + 3-4-dihydroxy-2-butanone4-phosphate  (cytosol)
   Genes: IMCC26256_RS05190 and IMCC26256_RS09215
   KEGG R07281

2. 5-amino-6-(D-ribitylamino)uracil butanedionetransferase (rxn03080_c0), EC 2.5.1.78
   4--1-D-Ribitylamino-5-aminouracil + 3-4-dihydroxy-2-butanone4-phosphate <=> 2 H2O + Phosphate + H+ + 6-7-Dimethyl-8--1-D-ribityllumazine  (cytosol)
   Genes: IMCC26256_RS05195
   KEGG R04457

3. 6,7-Dimethyl-8-(1-D-ribityl)lumazine:6,7-dimethyl-8-(1-D-ribityl)lumazine 2,3-butanediyltransferase (rxn00048_c0), EC 2.5.1.9
   H+ + 2 6-7-Dimethyl-8--1-D-ribityllumazine => Riboflavin + 4--1-D-Ribitylamino-5-aminouracil  (cytosol)
   Genes: IMCC26256_RS05185
   KEGG R00066

4. ATP:riboflavin 5'-phosphotransferase (rxn00392_c0), EC 2.7.1.26
   ATP + Riboflavin <=> ADP + FMN + H+  (cytosol)
   Genes: IMCC26256_RS04035
   KEGG R00549

5. ATP:FMN adenylyltransferase (rxn00122_c0), EC 2.7.7.2
   ATP + FMN => PPi + FAD  (cytosol)
   Genes: IMCC26256_RS04035
   KEGG R00161

6. GTP 7,8-8,9-dihydrolase (diphosphate-forming) (rxn00300_c0), EC 3.5.4.25
   3 H2O + GTP => PPi + Formate + 3 H+ + 2,5-Diamino-6-(5'-phosphoribosylamino)-4-pyrimidineone  (cytosol)
   Genes: IMCC26256_RS05190 and IMCC26256_RS09215
   KEGG R00425

7. 2,5-Diamino-6-hydroxy-4-(5-phosphoribosylamino)-pyrimidine 2-aminohydrolase (rxn02475_c0), EC 3.5.4.26
   H2O + H+ + 2,5-Diamino-6-(5'-phosphoribosylamino)-4-pyrimidineone => NH3 + 5-Amino-6--5-phosphoribosylaminouracil  (cytosol)
   Genes: IMCC26256_RS05180
   KEGG R03459

8. 5-amino-6-(5-phosphoribitylamino)uracil:NADP+ 1'-oxidoreductase (rxn02474_c0), EC 1.1.1.193
   NADP + 5-Amino-6--5-phosphoribitylaminouracil <=> NADPH + H+ + 5-Amino-6--5-phosphoribosylaminouracil  (cytosol)
   Genes: IMCC26256_RS05180
   KEGG R03458

9. pyrimidine phosphatase (rxn05039_c0), EC 3.1.3.-, 3.1.3.104
   H2O + 5-Amino-6--5-phosphoribitylaminouracil => Phosphate + 4--1-D-Ribitylamino-5-aminouracil  (cytosol)
   KEGG R07280

Genes: IMCC26256_RS05190, IMCC26256_RS09215, IMCC26256_RS04035, IMCC26256_RS05195, IMCC26256_RS05185, IMCC26256_RS05180